L-histidine biosynthesis in Pontibacillus chungwhensis BH030062

Class: Amino-acid biosynthesis. Proteins placed by automatic annotation (unreviewed entries).

Sub-pathway: L-histidine from 5-phospho-alpha-D-ribose 1-diphosphate
Step 1 of 9: ATP phosphoribosyltransferase (EC 2.4.2.17). Genes: hisG (N780_17955, A0A0A2VCZ4)
  1-(5-phospho-beta-D-ribosyl)-ATP + diphosphate = 5-phospho-alpha-D-ribose 1-diphosphate + ATP [RHEA:18473]
Step 3 of 9: phosphoribosyl-AMP cyclohydrolase (EC 3.5.4.19); phosphoribosyl-ATP diphosphatase (EC 3.6.1.31). Genes: hisI (N780_17985, A0A0A2UYD5)
  1-(5-phospho-beta-D-ribosyl)-5'-AMP + H2O = 1-(5-phospho-beta-D-ribosyl)-5-[(5-phospho-beta-D-ribosylamino)methylideneamino]imidazole-4-carboxamide [RHEA:20049]
  1-(5-phospho-beta-D-ribosyl)-ATP + H2O = 1-(5-phospho-beta-D-ribosyl)-5'-AMP + diphosphate + H(+) [RHEA:22828]
Step 4 of 9: 1-(5-phosphoribosyl)-5-[(5-phosphoribosylamino)methylideneamino]imidazole-4-carboxamide isomerase (EC 5.3.1.16). Genes: hisA (N780_17975, A0A0A2UUC6)
  1-(5-phospho-beta-D-ribosyl)-5-[(5-phospho-beta-D-ribosylamino)methylideneamino]imidazole-4-carboxamide = 5-[(5-phospho-1-deoxy-D-ribulos-1-ylimino)methylamino]-1-(5-phospho-beta-D-ribosyl)imidazole-4-carboxamide [RHEA:15469]
Step 5 of 9: imidazole glycerol-phosphate synthase (EC 4.3.2.10). Genes: hisF (N780_17980, A0A0A2VD00)
  5-[(5-phospho-1-deoxy-D-ribulos-1-ylimino)methylamino]-1-(5-phospho-beta-D-ribosyl)imidazole-4-carboxamide + L-glutamine = D-erythro-1-(imidazol-4-yl)glycerol 3-phosphate + 5-amino-1-(5-phospho-beta-D-ribosyl)imidazole-4-carboxamide + L-glutamate + H(+) [RHEA:24793]
Step 5 of 9: imidazole glycerol-phosphate synthase (EC 4.3.2.10); glutaminase (EC 3.5.1.2). Genes: hisH (N780_17970, A0A0A2UXQ1)
  5-[(5-phospho-1-deoxy-D-ribulos-1-ylimino)methylamino]-1-(5-phospho-beta-D-ribosyl)imidazole-4-carboxamide + L-glutamine = D-erythro-1-(imidazol-4-yl)glycerol 3-phosphate + 5-amino-1-(5-phospho-beta-D-ribosyl)imidazole-4-carboxamide + L-glutamate + H(+) [RHEA:24793]
  L-glutamine + H2O = L-glutamate + NH4(+) [RHEA:15889]
Step 6 of 9: imidazoleglycerol-phosphate dehydratase (EC 4.2.1.19). Genes: hisB (N780_17965, A0A0A2UTA7)
  D-erythro-1-(imidazol-4-yl)glycerol 3-phosphate = 3-(imidazol-4-yl)-2-oxopropyl phosphate + H2O [RHEA:11040]
Step 7 of 9: histidinol-phosphate transaminase (EC 2.6.1.9). Genes: hisC (N780_12505, A0A0A2UXV8)
  L-histidinol phosphate + 2-oxoglutarate = 3-(imidazol-4-yl)-2-oxopropyl phosphate + L-glutamate [RHEA:23744]
Step 8 of 9: histidinol-phosphatase (EC 3.1.3.15). Genes: N780_06320 (A0A0A2V8W9)
  L-histidinol phosphate + H2O = L-histidinol + phosphate [RHEA:14465]
Step 9 of 9: histidinol dehydrogenase (EC 1.1.1.23). Genes: hisD (N780_17960, A0A0A2UYD1)
  L-histidinol + 2 NAD(+) + H2O = L-histidine + 2 NADH + 3 H(+) [RHEA:20641]

Not placed at a step:
Other members. Genes: hisZ (N780_17950, A0A0A2UUC2)
